One subsystem of AGORA2 Streptococcus mitis SPAR10, a genome-scale metabolic model of Streptococcus mitis SPAR10, version 2.01: 9 reactions and 11 genes.

reaction | equation | compartment | EC | gene rule | PMID
4-hydroxy-tetrahydrodipicolinate synthase | L-Aspartate 4-semialdehyde + Pyruvate <=> 4-hydroxy-tetrahydrodipicolinate + H2O + H+ | cytosol | - | 1159208.3.1412.peg | -
4-hydroxy-tetrahydrodipicolinate reductase | 4-hydroxy-tetrahydrodipicolinate + H+ + NADH <=> H2O + NAD+ + 2,3,4,5-Tetrahydrodipicolinate | cytosol | - | 1159208.3.863.peg | -
L,L-diaminopimelate aminotransferase (irreversible) | L-glutamate + H2O + H+ + 2,3,4,5-Tetrahydrodipicolinate => LL-2,6-Diaminoheptanedioate + 2-Oxoglutarate | cytosol | - | 1159208.3.141.peg | -
Acetyl-L,L-diaminopimelate aminotransferase | 2-Oxoglutarate + N6-Acetyl-LL-2,6-diaminoheptanedioate <=> N Acetyl L 2 amino 6 oxopimelate + L-glutamate | cytosol | 2.6.1.- | 1159208.3.140.peg | -
N6-(L-1,3-Dicarboxypropyl)-L-lysine:NAD+ oxidoreductase | H2O + NAD+ + L-saccharopinate(1-) <=> L-allysine + L-glutamate + H+ + NADH | cytosol | - | WP_004252875.1 | -
Lysine biosynthesis AAA pathway 2/AcetylCoA to Lysine | N2-Acetyl-L-aminoadipyl-delta-phosphate + NADPH => N2-Acetyl-L-aminoadipate semialdehyde + NADP+ + phosphate | cytosol | - | SPAR10_RS09285 or WP_004253443.1 | -
N-acetyl-L,L-diaminopimelate deacetylase irreversible | H2O + N6-Acetyl-LL-2,6-diaminoheptanedioate => LL-2,6-Diaminoheptanedioate + Acetate | cytosol | - | SPAR10_RS02865 | -
diaminopimelate decarboxylase | meso-2,6-Diaminoheptanedioate + H+ => CO2 + L-lysine | cytosol | 4.1.1.20 | SPAR10_RS05425 or WP_004251617.1 | -
lysine decarboxylase | H+ + L-lysine => 1,5-Diaminopentane + CO2 | cytosol | 4.1.1.18 | WP_004250386.1 | -

Genes: 1159208.3.141.peg, 1159208.3.863.peg, 1159208.3.1412.peg, SPAR10_RS09285, WP_004253443.1, 1159208.3.140.peg, SPAR10_RS02865, SPAR10_RS05425, WP_004251617.1, WP_004250386.1, WP_004252875.1

Subsystem: Lysine metabolism